Organism: Arabidopsis thaliana
Source: MapMan bin assignment (MapMan store resource 532)

Genes assigned to this bin (1):
- FTSZ1-1 (homolog of bacterial cytokinesis Z-ring protein FTSZ 1-1)

MapMan bin: Cell division > plastid division > contractile complex > FtsZ prokaryotic-tubulin filaments > component FtsZ1
Identifier: 13.5.1.1.1
Parent bin: Cell division > plastid division > contractile complex > FtsZ prokaryotic-tubulin filaments
